Organism: Malus domestica
Source: MapMan bin assignment (PLAZA 5.0)

Genes assigned to this bin (1):
- MD10G1227200

MapMan bin: DNA damage response > DNA repair polymerase activities > DNA polymerase eta (POLH)
Identifier: 14.2.1
Parent bin: DNA damage response > DNA repair polymerase activities
